Organism: Streptomyces montanus. Proteins placed by automatic annotation (unreviewed entries).

Member: assimilatory sulfite reductase (ferredoxin) (EC 1.8.7.1). Genes: nirB (FE633_08775, A0A5R9FYP0)
  hydrogen sulfide + 6 oxidized [2Fe-2S]-[ferredoxin] + 3 H2O = sulfite + 6 reduced [2Fe-2S]-[ferredoxin] + 7 H(+) [RHEA:23132]

Pathway: nitrate reduction (assimilation) (nitrogen metabolism) in Streptomyces montanus.
